# RNA processing > organelle machinery > pre-mRNA splicing > plastidial RNA splicing > splicing factor (CFM3)

Organism: Hordeum vulgare
Source: MapMan bin assignment (PLAZA 5.0)

Genes assigned to this bin (1):
- Horvu_MOREX_7H01G315200

Identifier: 16.11.4.1.3
Parent bin: RNA processing > organelle machinery > pre-mRNA splicing > plastidial RNA splicing
